beta-Alanine metabolism - Candidatus Ornithobacterium hominis
KEGG pathway ohm00410
Organism: Candidatus Ornithobacterium hominis (Prokaryotes > Bacteria > Bacteroidota > Ornithobacterium)
Derived from the reference map by orthology, which does not show that the pathway is active here.
Only part of this genome's gene assignments is listed here.
Class: Metabolism > Metabolism of other amino acids

## Reactions
- beta-Alanine => Pantothenate. ATP + (R)-Pantoate + beta-Alanine <=> AMP + Diphosphate + Pantothenate (R02473, EC 6.3.2.1). Catalysed by pantoate--beta-alanine ligase: panC (MSHRCOH1_01185).
